# Photosynthesis > photophosphorylation > chlororespiration > NADH dehydrogenase-like (NDH) complex > lumen subcomplex L > component PnsL4

Organism: Saccharum spontaneum
Source: MapMan bin assignment (PLAZA 5.0)

Genes assigned to this bin (2):
- Sspon.04G0003270-1A
- Sspon.04G0003270-3C

Identifier: 1.1.8.1.4.4
Parent bin: Photosynthesis > photophosphorylation > chlororespiration > NADH dehydrogenase-like (NDH) complex > lumen subcomplex L
